Organism: Candidatus Daviesbacteria bacterium, genome GCA_016432425.1 (Other_Bacteria); 21 of 21 orthologous groups of one pathway present.

- RpsA, Ribosomal protein S1 (COG0539): HYW45_02620 (QQG43077.1, 358 aa)
- RpsB, Ribosomal protein S2 (COG0052): HYW45_03045 (QQG43152.1, 284 aa)
- RpsC, Ribosomal protein S3 (COG0092): HYW45_01355 (QQG43647.1, 213 aa)
- RpsD, Ribosomal protein S4 or related protein (COG0522): HYW45_01255 (QQG43627.1, 199 aa)
- RpsE, Ribosomal protein S5 (COG0098): HYW45_01300 (QQG43636.1, 150 aa)
- RpsF, Ribosomal protein S6 (COG0360): HYW45_03330 (QQG43208.1, 89 aa)
- RpsG, Ribosomal protein S7 (COG0049): HYW45_01415 (QQG43659.1, 158 aa)
- RpsH, Ribosomal protein S8 (COG0096): HYW45_01315 (QQG43639.1, 124 aa)
- RpsI, Ribosomal protein S9 (COG0103): HYW45_01235 (QQG43623.1, 138 aa)
- RpsJ, Ribosomal protein S10 (COG0051): HYW45_01390 (QQG43654.1, 102 aa)
- RpsK, Ribosomal protein S11 (COG0100): HYW45_01260 (QQG43628.1, 127 aa)
- RpsL, Ribosomal protein S12 (COG0048): HYW45_01420 (QQG43660.1, 155 aa)
- RpsM, Ribosomal protein S13 (COG0099): HYW45_01265 (QQG43629.1, 130 aa)
- RpsN, Ribosomal protein S14 (COG0199): HYW45_01320 (QQG43640.1, 59 aa)
- RpsO, Ribosomal protein S15P/S13E (COG0184): HYW45_01535 (QQG43682.1, 89 aa)
- RpsP, Ribosomal protein S16 (COG0228): HYW45_03670 (QQG43275.1, 144 aa)
- RpsQ, Ribosomal protein S17 (COG0186): HYW45_01340 (QQG43644.1, 144 aa)
- RpsR, Ribosomal protein S18 (COG0238): HYW45_03340 (QQG43210.1, 75 aa)
- RpsS, Ribosomal protein S19 (COG0185): HYW45_01365 (QQG43649.1, 94 aa)
- RpsT, Ribosomal protein S20 (COG0268): HYW45_01670 (QQG43709.1, 90 aa)
- RpsU, Ribosomal protein S21 (COG0828): HYW45_03085 (QQG43160.1, 64 aa)

Pathway or system: Ribosome 30S subunit.
